Guanine degradation in Oceanobacillus profundus

Class: Purine metabolism. Proteins placed by automatic annotation (unreviewed entries).

Sub-pathway: xanthine from guanine
Step 1 of 1: guanine deaminase (EC 3.5.4.3). Genes: guaD (D1B32_19980, A0A417YAS4)
  guanine + H2O + H(+) = xanthine + NH4(+) [RHEA:14665]
